DUMP biosynthesis in Rhodopirellula bahusiensis

Class: Pyrimidine metabolism. Proteins placed by automatic annotation (unreviewed entries).

Sub-pathway: dUMP from dCTP (dUTP route)
Step 1 of 2: dCTP deaminase (EC 3.5.4.13). Genes: dcd (CEE69_24065, A0A2G1W1F2)
  dCTP + H2O + H(+) = dUTP + NH4(+) [RHEA:22680]
